EMBL GEMs Marivirga tractuosa DSM 4126: Riboflavin metabolism
Organism: Marivirga tractuosa DSM 4126
3 reactions and 2 genes.
The model file names no subsystems; reactions are grouped by the subsystem or pathway that their identifiers have in BiGG, VMH, KEGG or MetaCyc, so a group may be only a fragment of its pathway.

- FMN + H2O -> Phosphate + Riboflavin in the cytosol. ACP1 FMN (EC 3.1.3.2), encoded by WP_041649520.1.
- GTP + 3 H2O -> Formate + 2 H+ + Diphosphate + 2 5 Diamino 6 hydroxy 4 5 phosphoribosylamino pyrimidine in the cytosol. GTP cyclohydrolase II, encoded by WP_013453083.1.
- H+ + H2O + 2 5 Diamino 6 hydroxy 4 5 phosphoribosylamino pyrimidine -> 5-Amino-6-(5'-phosphoribosylamino)uracil + Ammonium in the cytosol. Diaminohydroxyphosphoribosylaminopyrimidine deaminase, no gene assigned.

Genes: WP_041649520.1, WP_013453083.1